# Enterococcus hirae DSM 20160

Carbohydrate-active enzymes of this genome, by CAZy family (locus or protein name [GenBank protein]).
Taxonomy ID: 1354
Lineage: cellular organisms; Bacteria; Bacillati; Bacillota; Bacilli; Lactobacillales; Enterococcaceae; Enterococcus
Glycoside Hydrolases (GH) in 51 proteins; GlycosylTransferases (GT) in 32 proteins; Carbohydrate Esterases (CE) in 3 proteins; Auxiliary Activitys (AA) in 3 proteins; Carbohydrate-Binding Modules (CBM) in 12 proteins

GH1 (8): QBL76_08570 [WGF41512.1]; QBL76_05595 [WGF43325.1]; QBL76_02970 [WGF42855.1]; QBL76_03515 [WGF42956.1]; QBL76_00890 [WGF42465.1]; QBL76_05530 [WGF43312.1]; QBL76_12175 [WGF42151.1]; QBL76_10725 [WGF41887.1]
GH2 (1): QBL76_00820 [WGF42453.1]
GH3 (3): QBL76_00465 [WGF42388.1]; QBL76_00875 [WGF42463.1]; QBL76_09875 (BglX) [WGF41730.1]
GH4 (1): QBL76_12170 [WGF42150.1]
GH13 (3): QBL76_01625 [WGF42602.1]; QBL76_06735 (TreC) [WGF41177.1]; QBL76_09515 [WGF41666.1]
GH18+CBM12 (2): QBL76_04430 [WGF43104.1]; QBL76_10950 [WGF41929.1]
GH18+CBM5 (1): QBL76_11595 [WGF42044.1]
GH20 (3): QBL76_00475 [WGF42390.1]; QBL76_03005 (fragment) [WGF42862.1]; QBL76_03000 (fragment) [WGF42861.1]
GH23 (1): QBL76_03395 [WGF42934.1]
GH25 (1): QBL76_04590 [WGF43134.1]
GH29 (4): QBL76_03015 [WGF42864.1]; QBL76_02990 [WGF42859.1]; QBL76_00470 [WGF42389.1]; QBL76_06190 [WGF43437.1]
GH32 (1): QBL76_03270 [WGF42912.1]
GH36 (1): QBL76_00815 [WGF42452.1]
GH38 (2): QBL76_00460 [WGF42387.1]; QBL76_10065 [WGF41762.1]
GH65 (1): QBL76_06870 [WGF41202.1]
GH73 (3): QBL76_06760 [WGF41182.1]; QBL76_02740 [WGF42812.1]; QBL76_13105 [WGF43638.1]
GH73+CBM50 (1): QBL76_02075 [WGF42686.1]
GH73+CBM50+CBM50+CBM50+CBM50+CBM50+CBM50 (1): QBL76_09245 [WGF41617.1]
GH78 (2): QBL76_06510 [WGF41139.1]; QBL76_06485 [WGF41134.1]
GH85+CBM32 (1): QBL76_11370 [WGF42001.1]
GH92 (1): QBL76_10050 [WGF41759.1]
GH94 (1): QBL76_09880 [WGF41731.1]
GH125 (1): QBL76_10060 [WGF41761.1]
GH170 (4): QBL76_02150 [WGF42701.1]; QBL76_05380 [WGF43283.1]; QBL76_01130 [WGF42509.1]; QBL76_05575 [WGF43321.1]
GHnc (2): QBL76_13940 [WGF43698.1]; QBL76_05870 [WGF43377.1]
GT1 (1): QBL76_03690 (PssE) [WGF42985.1]
GT2 (10): QBL76_05750 [WGF43354.1]; QBL76_04660 [WGF43147.1]; QBL76_09630 [WGF41688.1]; QBL76_04670 [WGF43149.1]; QBL76_03675 [WGF42982.1]; QBL76_09655 [WGF41692.1]; QBL76_03735 [WGF42993.1]; QBL76_07100 [WGF41245.1]; QBL76_00230 [WGF42341.1]; QBL76_04600 [WGF43135.1]
GT2+GT2 (1): QBL76_04610 [WGF43137.1]
GT4 (6): QBL76_04570 [WGF43130.1]; QBL76_04340 [WGF43089.1]; QBL76_12295 [WGF42172.1]; QBL76_07115 (fragment) [WGF41248.1]; QBL76_07090 [WGF41243.1]; QBL76_04345 [WGF43090.1]
GT8 (2): QBL76_01220 [WGF42525.1]; QBL76_01225 [WGF42526.1]
GT28 (1): QBL76_04835 (MurG) [WGF43179.1]
GT32 (1): QBL76_03685 [WGF42984.1]
GT51 (3): QBL76_12130 [WGF42142.1]; QBL76_10080 [WGF41765.1]; QBL76_02030 [WGF42678.1]
GT119 (3): QBL76_01335 [WGF42546.1]; QBL76_02540 [WGF42774.1]; QBL76_05725 [WGF43350.1]
GT122 (1): QBL76_04575 [WGF43131.1]
GTnc (3): QBL76_04665 [WGF43148.1]; QBL76_04565 [WGF43129.1]; QBL76_03695 (fragment) [WGF42986.1]
CE4 (1): QBL76_06115 [WGF43513.1]
CE7 (1): QBL76_09865 (fragment) [WGF41728.1]
CE9 (1): QBL76_02830 (NagA) [WGF42829.1]
AA10 (3): QBL76_10935 [WGF41926.1]; QBL76_10940 [WGF41927.1]; QBL76_04425 [WGF43103.1]
CBM34+GH13 (1): QBL76_01455 [WGF42569.1]
CBM50 (4): QBL76_10470 [WGF41837.1]; QBL76_02375 [WGF42744.1]; QBL76_02860 [WGF42834.1]; QBL76_03295 [WGF42916.1]
CBMnc (1): QBL76_00660 [WGF42422.1]